LPS lipid A biosynthesis in Amycolatopsis umgeniensis

Class: Bacterial outer membrane biogenesis. Proteins placed by automatic annotation (unreviewed entries).

Member: UDP-N-acetylglucosamine diphosphorylase (EC 2.7.7.23); glucosamine-1-phosphate N-acetyltransferase (EC 2.3.1.157). Genes: glmU (HDA45_002990, A0A841B1G4)
  N-acetyl-alpha-D-glucosamine 1-phosphate + UTP + H(+) = UDP-N-acetyl-alpha-D-glucosamine + diphosphate [RHEA:13509]
  alpha-D-glucosamine 1-phosphate + acetyl-CoA = N-acetyl-alpha-D-glucosamine 1-phosphate + CoA + H(+) [RHEA:13725]
